1-deoxy-D-xylulose 5-phosphate biosynthesis in Terriglobus albidus

Class: Metabolic intermediate biosynthesis. Proteins placed by automatic annotation (unreviewed entries).

Sub-pathway: 1-deoxy-D-xylulose 5-phosphate from D-glyceraldehyde 3-phosphate and pyruvate
Step 1 of 1: 1-deoxy-D-xylulose-5-phosphate synthase (EC 2.2.1.7). Genes: dxs (FTW19_08555, A0A5B9ECJ2)
  D-glyceraldehyde 3-phosphate + pyruvate + H(+) = 1-deoxy-D-xylulose 5-phosphate + CO2 [RHEA:12605]
